Organism: Oceanobacillus sojae. Proteins placed by automatic annotation (unreviewed entries).

Sub-pathway: D-ribose 5-phosphate from D-ribulose 5-phosphate (non-oxidative stage)
Step 1 of 1: ribose-5-phosphate isomerase (EC 5.3.1.6). Genes: rpiA (OSO01_23590, A0A511ZJK3)
  aldehydo-D-ribose 5-phosphate = D-ribulose 5-phosphate [RHEA:14657]

Sub-pathway: D-glyceraldehyde 3-phosphate and beta-D-fructose 6-phosphate from D-ribose 5-phosphate and D-xylulose 5-phosphate (non-oxidative stage)
Step 2 of 3: transaldolase (EC 2.2.1.2). Genes: tal1 (OSO01_42700, A0A511ZQ15)
  D-sedoheptulose 7-phosphate + D-glyceraldehyde 3-phosphate = D-erythrose 4-phosphate + beta-D-fructose 6-phosphate [RHEA:17053]

Sub-pathway: D-ribulose 5-phosphate from D-glucose 6-phosphate (oxidative stage)
Step 1 of 3: glucose-6-phosphate dehydrogenase (NADP(+)) (EC 1.1.1.49); glucose-6-phosphate dehydrogenase [NAD(P)(+)] (EC 1.1.1.363). Genes: zwf (OSO01_44930, A0A511ZQN1)
  D-glucose 6-phosphate + NADP(+) = 6-phospho-D-glucono-1,5-lactone + NADPH + H(+) [RHEA:15841]
Step 3 of 3: phosphogluconate dehydrogenase (NADP(+)-dependent, decarboxylating) (EC 1.1.1.44). Genes: gntZ (OSO01_09860, A0A511ZFN2), gndA (OSO01_32430, A0A511ZM29)
  6-phospho-D-gluconate + NADP(+) = D-ribulose 5-phosphate + CO2 + NADPH [RHEA:10116]

Pathway: pentose phosphate pathway (carbohydrate degradation) in Oceanobacillus sojae.
